# Vesicle trafficking > endocytic trafficking > ESCRT-mediated sorting > ESCRT-II complex > component VPS25

Organism: Triticum turgidum
Source: MapMan bin assignment (PLAZA 5.0)

Genes assigned to this bin (4):
TRITD3Av1G158740, TRITD3Av1G284720, TRITD3Bv1G138690, TRITD3Bv1G280310

Identifier: 22.4.1.2.2
Parent bin: Vesicle trafficking > endocytic trafficking > ESCRT-mediated sorting > ESCRT-II complex
